Organism: Pandoraea communis. Proteins placed by automatic annotation (unreviewed entries).

Member: ribonucleoside-diphosphate reductase (EC 1.17.4.1). Genes: PCO31111_03127 (A0A5E4W314), PCO31111_03125 (A0A5E4W6V2)
  a 2'-deoxyribonucleoside 5'-diphosphate + [thioredoxin]-disulfide + H2O = a ribonucleoside 5'-diphosphate + [thioredoxin]-dithiol [RHEA:23252]

Pathway: DNA replication (genetic information processing) in Pandoraea communis.
